Organism: Carica papaya
Source: PlantRegMap
Method: promoter motif matches that lie in conserved elements or pass the FunTFBS conservation filter

Targets with a functional binding site (FunTFBS) (10):
evm.TU.supercontig_0.134, evm.TU.supercontig_122.14, evm.TU.supercontig_14.19, evm.TU.supercontig_197.24, evm.TU.supercontig_21.161, evm.TU.supercontig_29.73, evm.TU.supercontig_36.32, evm.TU.supercontig_37.207, evm.TU.supercontig_49.84, evm.TU.supercontig_69.6

Targets with a motif in a conserved element (165):
evm.TU.supercontig_0.150 evm.TU.supercontig_1.104 evm.TU.supercontig_1.105 evm.TU.supercontig_1.172 evm.TU.supercontig_1.202 evm.TU.supercontig_1.334 evm.TU.supercontig_1.348 evm.TU.supercontig_1.355 evm.TU.supercontig_1.377 evm.TU.supercontig_1.47 evm.TU.supercontig_10.24 evm.TU.supercontig_101.33 evm.TU.supercontig_104.29 evm.TU.supercontig_106.61 evm.TU.supercontig_1077.1 evm.TU.supercontig_108.15 evm.TU.supercontig_109.43 evm.TU.supercontig_11.158 evm.TU.supercontig_11.28 evm.TU.supercontig_116.34 evm.TU.supercontig_117.78 evm.TU.supercontig_119.36 evm.TU.supercontig_119.54 evm.TU.supercontig_119.73 evm.TU.supercontig_119.85
evm.TU.supercontig_12.212 evm.TU.supercontig_12.248 evm.TU.supercontig_12.256 evm.TU.supercontig_12.273 evm.TU.supercontig_122.6 evm.TU.supercontig_127.28 evm.TU.supercontig_128.42 evm.TU.supercontig_129.36 evm.TU.supercontig_13.113 evm.TU.supercontig_13.196 evm.TU.supercontig_139.60 evm.TU.supercontig_1401.1 evm.TU.supercontig_148.32 evm.TU.supercontig_15.30 evm.TU.supercontig_150.21 evm.TU.supercontig_150.41 evm.TU.supercontig_151.34 evm.TU.supercontig_16.22 evm.TU.supercontig_160.22 evm.TU.supercontig_162.9 evm.TU.supercontig_166.15 evm.TU.supercontig_1688.1 evm.TU.supercontig_17.134 evm.TU.supercontig_17.30 evm.TU.supercontig_170.56
evm.TU.supercontig_170.7 evm.TU.supercontig_173.40 evm.TU.supercontig_178.9 evm.TU.supercontig_18.7 evm.TU.supercontig_18.78 evm.TU.supercontig_186.6 evm.TU.supercontig_187.13 evm.TU.supercontig_1921.2 evm.TU.supercontig_197.7 evm.TU.supercontig_2.10 evm.TU.supercontig_2.226 evm.TU.supercontig_2.227 evm.TU.supercontig_2.290 evm.TU.supercontig_2.346 evm.TU.supercontig_2.422 evm.TU.supercontig_2.436 evm.TU.supercontig_20.135 evm.TU.supercontig_20.183 evm.TU.supercontig_20.25 evm.TU.supercontig_203.11 evm.TU.supercontig_21.100 evm.TU.supercontig_21.117 evm.TU.supercontig_216.13 evm.TU.supercontig_216.21 evm.TU.supercontig_22.78
evm.TU.supercontig_2215.1 evm.TU.supercontig_2228.2 evm.TU.supercontig_224.4 evm.TU.supercontig_23.166 evm.TU.supercontig_246.12 evm.TU.supercontig_25.69 evm.TU.supercontig_250.11 evm.TU.supercontig_252.2 evm.TU.supercontig_257.7 evm.TU.supercontig_26.248 evm.TU.supercontig_28.63 evm.TU.supercontig_29.121 evm.TU.supercontig_29.69 evm.TU.supercontig_29.70 evm.TU.supercontig_329.2 evm.TU.supercontig_33.129 evm.TU.supercontig_33.148 evm.TU.supercontig_33.174 evm.TU.supercontig_33.194 evm.TU.supercontig_34.118 evm.TU.supercontig_34.98 evm.TU.supercontig_36.61 evm.TU.supercontig_36.62 evm.TU.supercontig_37.167 evm.TU.supercontig_37.30
evm.TU.supercontig_4.106 evm.TU.supercontig_4.168 evm.TU.supercontig_40.40 evm.TU.supercontig_40.56 evm.TU.supercontig_40.8 evm.TU.supercontig_42.126 evm.TU.supercontig_48.145 evm.TU.supercontig_48.8 evm.TU.supercontig_48.9 evm.TU.supercontig_49.151 evm.TU.supercontig_5.190 evm.TU.supercontig_5.255 evm.TU.supercontig_50.156 evm.TU.supercontig_50.57 evm.TU.supercontig_52.102 evm.TU.supercontig_52.51 evm.TU.supercontig_524.3 evm.TU.supercontig_53.95 evm.TU.supercontig_535.4 evm.TU.supercontig_55.15 evm.TU.supercontig_55.166 evm.TU.supercontig_56.116 evm.TU.supercontig_56.77 evm.TU.supercontig_59.29 evm.TU.supercontig_59.30
evm.TU.supercontig_59.94 evm.TU.supercontig_6.397 evm.TU.supercontig_6.5 evm.TU.supercontig_6.53 evm.TU.supercontig_60.31 evm.TU.supercontig_631.3 evm.TU.supercontig_64.72 evm.TU.supercontig_64.91 evm.TU.supercontig_65.33 evm.TU.supercontig_65.67 evm.TU.supercontig_7.118 evm.TU.supercontig_7.133 evm.TU.supercontig_7.149 evm.TU.supercontig_7.269 evm.TU.supercontig_711.1 evm.TU.supercontig_72.20 evm.TU.supercontig_74.7 evm.TU.supercontig_75.122 evm.TU.supercontig_753.1 evm.TU.supercontig_76.25 evm.TU.supercontig_76.33 evm.TU.supercontig_8.22 evm.TU.supercontig_8.75 evm.TU.supercontig_81.148 evm.TU.supercontig_82.3
evm.TU.supercontig_828.3 evm.TU.supercontig_84.4 evm.TU.supercontig_85.65 evm.TU.supercontig_86.73 evm.TU.supercontig_862.4 evm.TU.supercontig_9.154 evm.TU.supercontig_9.293 evm.TU.supercontig_92.101 evm.TU.supercontig_92.61 evm.TU.supercontig_946.3 evm.TU.supercontig_97.56 gevm.TU.contig_24967.4 gevm.TU.contig_25982.1 gevm.TU.contig_26343.1 gevm.TU.contig_28186.2

Regulon: evm.TU.supercontig_6.32 targets
